Organism: Salipaludibacillus aurantiacus. Proteins placed by automatic annotation (unreviewed entries).

Member: 3-hydroxyacyl-CoA dehydrogenase (EC 1.1.1.35). Genes: SAMN05518684_12027 (A0A1H9WUL9)
  a (3S)-3-hydroxyacyl-CoA + NAD(+) = a 3-oxoacyl-CoA + NADH + H(+) [RHEA:22432]

Pathway: fatty acid beta-oxidation (lipid metabolism) in Salipaludibacillus aurantiacus.
